AMP biosynthesis via de novo pathway in Microcystis panniformis FACHB-1757

Class: Purine metabolism. Proteins placed by automatic annotation (unreviewed entries).

Sub-pathway: AMP from IMP
Step 1 of 2: adenylosuccinate synthase (EC 6.3.4.4). Genes: purA (VL20_4507, A0A0K1S5K4)
  IMP + L-aspartate + GTP = N(6)-(1,2-dicarboxyethyl)-AMP + GDP + phosphate + 2 H(+) [RHEA:15753]
Step 2 of 2: adenylosuccinate lyase (EC 4.3.2.2). Genes: VL20_5312 (A0A0K1S7Y3)
  (2S)-2-[5-amino-1-(5-phospho-beta-D-ribosyl)imidazole-4-carboxamido]succinate = 5-amino-1-(5-phospho-beta-D-ribosyl)imidazole-4-carboxamide + fumarate [RHEA:23920]
  N(6)-(1,2-dicarboxyethyl)-AMP = fumarate + AMP [RHEA:16853]
